A KEGG organism pathway
Organism: Bradyrhizobium pachyrhizi (Prokaryotes > Bacteria > Alphaproteobacteria > Bradyrhizobium)
Derived from the reference map by orthology, which does not show that the pathway is active here.

Interactions and regulation (reference wiring, genes placed by orthology)
* Key: -> activation, -| inhibition, => induced expression, =| repressed expression, --- binding, -+- dissociation, ..> indirect effect, -/- lost interaction, ... state change.
* QA639_05295 [MMAB] -> Cob(II)alamin (binding/association)
* Cobamide coenzyme -> scpA/QA639_15835 [MUT]
* Cobamide coenzyme --- meaB
* meaB --- scpA/QA639_15835 [MUT]

Genes
* QA639_05295: cob(I)yrinic acid a,c-diamide adenosyltransferase [K00798; EC 2.5.1.17]
* meaB (QA639_15815): methylmalonyl Co-A mutase-associated GTPase MeaB [K07588; EC 3.6.5.-]
* scpA (QA639_15825): methylmalonyl-CoA mutase [K01847; EC 5.4.99.2]
* QA639_15835: methylmalonyl-CoA mutase family protein [K01847; EC 5.4.99.2]
* metH (QA639_38700): methionine synthase [K00548; EC 2.1.1.13]

This pathway is Cobalamin transport and metabolism - Bradyrhizobium pachyrhizi.
KEGG pathway bpah04980
Class: Organismal Systems > Digestive system
